A KEGG organism pathway
Organism: Capsicum annuum (peppers) (Eukaryotes > Plants > Eudicots > Nightshade family)
The steps and any description are KEGG's general ones. This genome's genes are matched to them by orthology.

Interactions and regulation (reference wiring, genes placed by orthology)
- Key: -> activation, -| inhibition, => induced expression, =| repressed expression, --- binding, -+- dissociation, ..> indirect effect, -/- lost interaction, ... state change.
- 107859654 [RAB5C]/107857560 [RAB5C]/107851149 [RAB5C] --- 107870091 [PIK3C3]
- 107855593 [RAB7A] group (107855593 [RAB7A], 107851820 [RAB7A], 107861816 [RAB7A], 107850339 [RAB7A]) --- the complex of 107860145 [TUBA] group (107860145 [TUBA], 107848102 [TUBA], 107860538 [TUBA], 107850896 [TUBA], 107867313 [TUBA], 107850166 [TUBA]) + 107854151 [TUBB] group (107854151 [TUBB], 107852914 [TUBB], 107853469 [TUBB], 107858888 [TUBB], 107843763 [TUBB], 107851704 [TUBB], 107866876 [TUBB], 107873469 [TUBB], 107875500 [TUBB], 107845981 [TUBB])
- 107860145 [TUBA] group --- 107854151 [TUBB] group

Genes
- 107872775: syntaxin-81 [K08492]
- 107868141: syntaxin-81-like isoform X2 [K08492]
- 107861686: 25.3 kDa vesicle transport protein [K08517]
- 107850543: 25.3 kDa vesicle transport protein isoform X1 [K08517]
- 107863302: 25.3 kDa vesicle transport protein [K08517]
- 107859654: ras-related protein RHN1 [K07889]
- 107857560: ras-related protein RHN1 isoform X1 [K07889]
- 107851149: ras-related protein RABF1 [K07889]
- 107870091: phosphatidylinositol 3-kinase, root isoform [K00914; EC 2.7.1.137]
- 107855885: V-type proton ATPase catalytic subunit A [K02145; EC 7.1.2.2]
- 107850414: V-type proton ATPase catalytic subunit A [K02145; EC 7.1.2.2]
- 107845374: V-type proton ATPase subunit B 1 isoform X1 [K02147]
- 107840591: V-type proton ATPase subunit B2 [K02147]
- 107859236: V-type proton ATPase subunit C isoform X1 [K02148]
- 107862863: V-type proton ATPase subunit C [K02148]
- 107867812: V-type proton ATPase subunit D [K02149]
- 107843272: V-type proton ATPase subunit D [K02149]
- 107854989: V-type proton ATPase subunit E [K02150]
- 107864404: V-type proton ATPase subunit E [K02150]
- 107841992: V-type proton ATPase subunit E2-like [K02150]
- 107858894: V-type proton ATPase subunit F [K02151]
- 107871474: V-type proton ATPase subunit G 2 [K02152]
- 107861104: V-type proton ATPase subunit G [K02152]
- 107851124: V-type proton ATPase subunit G 1 [K02152]
- 107863951: V-type proton ATPase subunit e1 [K02153]
- 107864415: V-type proton ATPase subunit e1 [K02153]
- 107875430: V-type proton ATPase subunit a1 [K02154]
- 107840462: V-type proton ATPase subunit a3 [K02154]
- 107847583: V-type proton ATPase subunit a1 [K02154]
- 107854548: V-type proton ATPase subunit d2 [K02146]
- 107876310: V-type proton ATPase subunit H [K02144]
- 107840802: V-type proton ATPase subunit H isoform X1 [K02144]
- 107866912: V-type proton ATPase 16 kDa proteolipid subunit [K02155]
- 107845659: V-type proton ATPase subunit c1 [K02155]
- 107840485: V-type proton ATPase subunit c1 isoform X2 [K02155]
- 107851034: V-type proton ATPase subunit c1 [K02155]
- 107859898: V-type proton ATPase subunit c2 [K02155]
- 107839044: V-type proton ATPase subunit c''1 [K03661]
- 107876138: V-type proton ATPase subunit c''1 [K03661]
- 107855593: ras-related protein Rab7 [K07897; EC 3.6.5.2]
- 107851820: ras-related protein Rab7 isoform X1 [K07897; EC 3.6.5.2]
- 107861816: ras-related protein Rab7 [K07897; EC 3.6.5.2]
- 107850339: ras-related protein RABG3f [K07897; EC 3.6.5.2]
- 107860145: tubulin alpha-3 chain [K07374]
- 107848102: tubulin alpha-2 chain [K07374]
- 107860538: tubulin alpha chain [K07374]
- 107850896: tubulin alpha-2 chain [K07374]
- 107867313: tubulin alpha chain [K07374]
- 107850166: tubulin alpha-3 chain [K07374]
- 107854151: tubulin beta chain [K07375]
- 107852914: tubulin beta-1 chain [K07375]
- 107853469: tubulin beta-1 chain [K07375]
- 107858888: tubulin beta-1 chain [K07375]
- 107843763: tubulin beta-5 chain [K07375]
- 107851704: tubulin beta chain-like [K07375]
- 107866876: tubulin beta-1 chain [K07375]
- 107873469: tubulin beta-8 chain [K07375]
- 107875500: tubulin beta chain [K07375]
- 107845981: tubulin beta-2 chain [K07375]
- 107852846: putative 1-phosphatidylinositol-3-phosphate 5-kinase FAB1C [K00921; EC 2.7.1.150]
- 107854460: putative 1-phosphatidylinositol-3-phosphate 5-kinase FAB1D isoform X1 [K00921; EC 2.7.1.150]
- 107870646: putative 1-phosphatidylinositol-3-phosphate 5-kinase FAB1C [K00921; EC 2.7.1.150]
- 107870845: 1-phosphatidylinositol-3-phosphate 5-kinase FAB1B [K00921; EC 2.7.1.150]
- 107861644: 1-phosphatidylinositol-3-phosphate 5-kinase FAB1B isoform X1 [K00921; EC 2.7.1.150]
- 107867960: putative 1-phosphatidylinositol-3-phosphate 5-kinase FAB1D isoform X1 [K00921; EC 2.7.1.150]
- 107876583: 1-phosphatidylinositol-3-phosphate 5-kinase FAB1B isoform X1 [K00921; EC 2.7.1.150]
- 107874420: putative 1-phosphatidylinositol-3-phosphate 5-kinase FAB1D [K00921; EC 2.7.1.150]
- 107877527: preprotein translocase subunit SCY1, chloroplastic [K10956]
- 107859192: protein transport protein Sec61 subunit alpha isoform X1 [K10956]
- 107845403: protein transport protein Sec61 subunit alpha [K10956]
- 107870905: protein transport protein Sec61 subunit beta [K09481]
- 107870920: protein transport protein Sec61 subunit beta [K09481]
- 107873089: protein transport protein Sec61 subunit beta [K09481]
- 107868628: protein transport protein SBH1-like [K09481]
- 107862719: protein transport protein Sec61 subunit gamma-1 [K07342]
- 107875863: protein transport protein Sec61 subunit gamma-1 [K07342]
- 107871448: calreticulin-3 [K08057]
- 107839685: calreticulin [K08057]
- 107876000: calnexin homolog [K08054]
- 107862096: calnexin homolog 1 [K08054]
- 107868196: rac-like GTP-binding protein RHO1 [K04392]
- 107868218: rac-like GTP-binding protein RHO1 [K04392]
- 107861201: rac-like GTP-binding protein RAC13 [K04392]
- 107862418: rac-like GTP-binding protein 3 [K04392]
- 107859856: rac-like GTP-binding protein ARAC11 [K04392]
- 107858591: rac-like GTP-binding protein ARAC1 [K04392]
- 107840571: rac-like GTP-binding protein 5 [K04392]
- 107841021: rac-like GTP-binding protein ARAC7 isoform X1 [K04392]
- 107857194: rac-like GTP-binding protein 5 [K04392]

This pathway is Phagosome - Capsicum annuum (peppers).
KEGG pathway cann04145
Class: Cellular Processes > Transport and catabolism

Phagocytosis is the process of taking in relatively large particles by a cell, and is a central mechanism in the tissue remodeling, inflammation, and defense against infectious agents. A phagosome is formed when the specific receptors on the phagocyte surface recognize ligands on the particle surface. After formation, nascent phagosomes progressively acquire digestive characteristics. This maturation of phagosomes involves regulated interaction with the other membrane organelles, including recycling endosomes, late endosomes and lysosomes. The fusion of phagosomes and lysosomes releases toxic products that kill most bacteria and degrade them into fragments. However, some bacteria have strategies to escape the bactericidal mechanisms associated with phagocytosis and survive within host phagocytes.
